A KEGG organism pathway
Organism: Pandoraea oxalativorans (Prokaryotes > Bacteria > Betaproteobacteria > Pandoraea)
Projected from a reference pathway through KEGG orthologs, so not all of it need apply to this organism.

[Reaction sequence 1]
(1) L-Valine <=> 3-Methyl-2-oxobutanoic acid. L-Valine + 2-Oxoglutarate <=> 3-Methyl-2-oxobutanoic acid + L-Glutamate (R01214, EC 2.6.1.42). Catalysed by branched-chain amino acid aminotransferase: MB84_07800.
(2) 3-Methyl-2-oxobutanoic acid => 2-Dehydropantoate. 5,10-Methylenetetrahydrofolate + 3-Methyl-2-oxobutanoic acid + H2O <=> Tetrahydrofolate + 2-Dehydropantoate (R01226, EC 2.1.2.11). Catalysed by 3-methyl-2-oxobutanoate hydroxymethyltransferase: MB84_24395.
(3) 2-Dehydropantoate <=> (R)-Pantoate. (R)-Pantoate + NADP+ <=> 2-Dehydropantoate + NADPH + H+ (R02472, EC 1.1.1.169). Catalysed by 2-dehydropantoate 2-reductase: MB84_12150, MB84_03020.
(4) New starting compound: L-Aspartate => beta-Alanine. L-Aspartate <=> beta-Alanine + CO2 (R00489, EC 4.1.1.11). Catalysed by aspartate 1-decarboxylase: MB84_10955.
(5) (R)-Pantoate + beta-Alanine => Pantothenate. ATP + (R)-Pantoate + beta-Alanine <=> AMP + Diphosphate + Pantothenate (R02473, EC 6.3.2.1). Catalysed by pantoate--beta-alanine ligase: MB84_10960.

[Reaction sequence 2]
(1) Pantothenate => D-4'-Phosphopantothenate. ATP + Pantothenate <=> ADP + D-4'-Phosphopantothenate (R03018, EC 2.7.1.33). Catalysed by type III pantothenate kinase: MB84_25785.
(2) D-4'-Phosphopantothenate => (R)-4'-Phosphopantothenoyl-L-cysteine. CTP + D-4'-Phosphopantothenate + L-Cysteine <=> CMP + Diphosphate + (R)-4'-Phosphopantothenoyl-L-cysteine (R04231, EC 6.3.2.5). Catalysed by phosphopantothenoylcysteine decarboxylase / phosphopantothenate---cysteine ligase: MB84_24045.
(3) (R)-4'-Phosphopantothenoyl-L-cysteine => Pantetheine 4'-phosphate. (R)-4'-Phosphopantothenoyl-L-cysteine <=> Pantetheine 4'-phosphate + CO2 (R03269, EC 4.1.1.36). Catalysed by phosphopantothenoylcysteine decarboxylase / phosphopantothenate---cysteine ligase: MB84_24045.
(4) Pantetheine 4'-phosphate <=> Dephospho-CoA. ATP + Pantetheine 4'-phosphate <=> Diphosphate + Dephospho-CoA (R03035, EC 2.7.7.3). Catalysed by pantetheine-phosphate adenylyltransferase: MB84_07330.
(5) Dephospho-CoA => CoA. ATP + Dephospho-CoA <=> ADP + CoA (R00130, EC 2.7.1.24). Catalysed by dephospho-CoA kinase: MB84_01525.

[Further reactions]
3-Aminopropanal => beta-Alanine. 3-Aminopropanal + NAD+ + H2O <=> beta-Alanine + NADH + H+ (R00904, EC 1.2.1.3). Catalysed by aldehyde dehydrogenase (NAD+): MB84_11100, MB84_15770, MB84_21890.
CoA + Apo-[acyl-carrier protein] => Acyl-carrier protein + Adenosine 3',5'-bisphosphate. CoA + Apo-[acyl-carrier protein] <=> Adenosine 3',5'-bisphosphate + Acyl-carrier protein (R01625, EC 2.7.8.7, 2.7.8.-). Catalysed by holo-[acyl-carrier protein] synthase: MB84_00070; 4'-phosphopantetheinyl transferase: MB84_30980, MB84_26975.
Pyruvate => (S)-2-Acetolactate. (S)-2-Acetolactate + CO2 <=> 2 Pyruvate (R00226, EC 2.2.1.6). Catalysed by acetolactate synthase I/II/III large subunit: MB84_10425, MB84_18115, MB84_19475; acetolactate synthase I/III small subunit: MB84_19470.
(S)-2-Acetolactate => (R)-2,3-Dihydroxy-3-methylbutanoate. (R)-2,3-Dihydroxy-3-methylbutanoate + NADP+ <=> (S)-2-Acetolactate + NADPH + H+ (R04439, EC 1.1.1.86). Catalysed by ketol-acid reductoisomerase: MB84_19465.
(R)-2,3-Dihydroxy-3-methylbutanoate => 3-Methyl-2-oxobutanoic acid. (R)-2,3-Dihydroxy-3-methylbutanoate <=> 3-Methyl-2-oxobutanoic acid + H2O (R04441, EC 4.2.1.9). Catalysed by dihydroxy-acid dehydratase: MB84_10675, MB84_10680, MB84_20520.
3-Ureidopropionate => beta-Alanine. 3-Ureidopropionate + H2O <=> beta-Alanine + CO2 + Ammonia (R00905, EC 3.5.1.6). Catalysed by beta-ureidopropionase / N-carbamoyl-L-amino-acid hydrolase: MB84_05070, MB84_07730, MB84_12735.
Pantetheine => Pantetheine 4'-phosphate. ATP + Pantetheine <=> ADP + Pantetheine 4'-phosphate (R02971, EC 2.7.1.33). Catalysed by type III pantothenate kinase: MB84_25785.
N-((R)-Pantothenoyl)-L-cysteine => (R)-4'-Phosphopantothenoyl-L-cysteine. ATP + N-((R)-Pantothenoyl)-L-cysteine <=> ADP + (R)-4'-Phosphopantothenoyl-L-cysteine (R04391, EC 2.7.1.33). Catalysed by type III pantothenate kinase: MB84_25785.

Name of this pathway: Pantothenate and CoA biosynthesis - Pandoraea oxalativorans
KEGG pathway pox00770
Class: Metabolism > Metabolism of cofactors and vitamins

[Modules complete in this genome]
Valine/isoleucine biosynthesis, pyruvate => valine / 2-oxobutanoate => isoleucine (M00019)
Pantothenate biosynthesis, valine/L-aspartate => pantothenate (M00119)
Coenzyme A biosynthesis, pantothenate => CoA (M00120)
